Target: Atp2b1
Organism: Mus musculus (translated from human by orthology)
Identifier: G5E829
Protein name: Plasma membrane calcium-transporting ATPase 1

Regulation collected from pathway and interaction resources:
Prkaca (cAMP-dependent protein kinase catalytic subunit alpha) inhibits (majority of sources) or activates Atp2b1 [CA1, Cui2007, HPRD, HPRD-phos, KEGG, PhosphoPoint, PhosphoSite, SIGNOR, Wang, iPTMnet, phosphoELM; PMID 9824678, 18669648, 19651622, 20068231, 2548572, 17081983]
Calm1 (Calmodulin-1) activates Atp2b1 [CA1, Cui2007, HINT, HPRD, Wang; PMID 6455424, 18201104, 33961781, 35271311, 1332771]
Prkca inhibits Atp2b1 [CA1, Cui2007, HPRD, PhosphoPoint, PhosphoSite, Wang, iPTMnet; PMID 11779484, 9824678, 1827443]
Bcr (Breakpoint cluster region protein) acts on Atp2b1 [PhosphoPoint, SPIKE; PMID 15494376]
Csnk1g1 (Casein kinase I isoform gamma-1) activates Atp2b1 [CA1, Cui2007, Wang; PMID 12511555]
Signalling regulators without a cited paper, each inhibits Atp2b1: Myb [Wang]
Signalling regulators without a cited paper, each activates Atp2b1: Prkg1 [KEGG]
Signalling regulators without a cited paper, each acts on Atp2b1: Prkx [HPRD, PhosphoSite, phosphoELM]
Foxp3 (Forkhead box protein P3) regulates transcription of Atp2b1 [HTRIdb; PMID 20554955]
Gata3 (Trans-acting T-cell-specific transcription factor GATA-3) induces transcription of Atp2b1 [DoRothEA-A, HOCOMOCO, HTRI, HTRIdb, PAZAR, DoRothEA confidence A; PMID 19559773]
Transcription factors without a cited paper, each regulates transcription of Atp2b1: Esr1 [KEGG, PAZAR, DoRothEA confidence A]
Phosphorylation at Thr1116 by Prkca [HPRD, KEA; PMID 1827443]
Phosphorylation at Ser1178 by Prkaca [HPRD, KEA, SIGNOR; PMID 18669648, 19651622, 20068231, 2548572, 17081983]
Binding partners, no direction known: Vdr [KEGG]